UMP biosynthesis via salvage pathway in Methylomusa anaerophila

Class: Pyrimidine metabolism. Proteins placed by automatic annotation (unreviewed entries).

Sub-pathway: UMP from uracil
Step 1 of 1: uracil phosphoribosyltransferase (EC 2.4.2.9). Genes: upp (MAMMFC1_02188, A0A348AKA6)
  UMP + diphosphate = 5-phospho-alpha-D-ribose 1-diphosphate + uracil [RHEA:13017]
